A KEGG organism pathway
Organism: Lederbergia lenta (Prokaryotes > Bacteria > Bacilli > Lederbergia)
Derived from the reference map by orthology, which does not show that the pathway is active here.

[Reactions]
- L-Tyrosine <=> 3-(4-Hydroxyphenyl)pyruvate. L-Tyrosine + 2-Oxoglutarate <=> 3-(4-Hydroxyphenyl)pyruvate + L-Glutamate (R00734, EC 2.6.1.1, 2.6.1.9). Catalysed by aspartate aminotransferase: aspB (NCTC4824_01971); histidinol-phosphate aminotransferase: hisC_1 (NCTC4824_01219), hisC_2 (NCTC4824_01995).
- Prephenate => 3-(4-Hydroxyphenyl)pyruvate. Prephenate + NAD+ <=> 3-(4-Hydroxyphenyl)pyruvate + CO2 + NADH + H+ (R01728, EC 1.3.1.12). Catalysed by prephenate dehydrogenase: tyrA (NCTC4824_01996).

This pathway is Novobiocin biosynthesis - Lederbergia lenta.
KEGG pathway blen00401
Class: Metabolism > Biosynthesis of other secondary metabolites
